Vitamin B6-dependent and responsive disorders
Organism: Bos taurus. WikiPathways WP4228.
This pathway was inferred from Homo sapiens pathway WP4228.gpml (WP4228_r128520) with a 93.0% conversion rate.
Classified as: hypophosphatasia; proline metabolic pathway; childhood hypophosphatasia; hypophosphatasia pathway; vitamin B6 metabolic pathway; pyridoxine-dependent epilepsy; infantile hypophosphatasia; epilepsy; hyperprolinemia type II pathway; lysine degradation pathway; hyperprolinemia type 2; early-onset vitamin B6-dependent epilepsy; disease pathway; pyridoxamine 5'-phosphate oxidase deficiency; neural cell

Vitamin B6 is absorbed in different vitamers, which undergo several (de)phosphorylation steps, to be able to pas the blood-brain barrier. Within the brain, PLP (pyridoxal-P) is the only active cofactor for intracellular enzyme reactions. PLP catalyses over 100 reactions, mainly related to amino acids and neurotransmitter metabolism. Bold lines in the pathway diagram show how the major source of PLP is divided in the body.
A number of genetic defects have been identified as the underlying cause of vitamin B6 dependent epilepsies, particularly occurring in the neonatal life stage, which could lead to irreversible brain damage or death. 
The disorders related to this pathway can be divided in two categories: reduced production/availability of PLP or inactivation of PLP by formation of Knoevenagel products.
Specific biomarkers from urine, plasma or cerebrospinal fluid (CSF) exist to distinguish the disorders.
Oral treatment with PL or PLP is available, as well as intrauterine treatment with vitamin B6 for mothers in the early stages of pregnancy.

This pathway was inspired by Ed. 5 Chapter 34 of the book of Blau (ISBN 9783030677268) (ed.4 Chapter 11).

Steps of the pathway:
- Vitamin B6 is converted to Pyridoxal-P
- Vitamin B6 is converted to Pyridoxamine-p
- Vitamin B6 is converted to Pyridoxine-glucoside
- Pyridoxal-P modifies pyridoxal (catalysed by IP (LOC100125266); dephosphorylation)
- pyridoxal modifies Pyridoxal-P (catalysed by PDXK; rephoshorylation)
- Pyridoxal-P is converted to PLP (TNSAP)
- PLP inhibits PNPO (Feedback inhibitions)
- PLP leads to Blood
- PLP leads to Blood-brain barrier (catalysed by ALPL; linked disease: Congential hypophosphatasia; Transport possible due to hydrolysis; hydrolysis)
- Blood leads to Cell membrane
- Cell membrane leads to Pyridoxal
- Pyridoxal modifies PLP (catalysed by PDXK; Rhea 10225; Rephosphorylation)
- PLP inhibits PNPO (Feedback inhibition)
- PLP binds PLPBP (linked disease: PLP-binding protein deficiency)
- Blood-brain barrier leads to Pyridoxal (Transport possible due to hydrolysis; hydrolysis)
- Pyridoxamine-p modifies Pyridoxamine (catalysed by IP (LOC100125266); dephosphorylation)
- Pyridoxamine modifies Pyridoxamine-p (catalysed by PDXK; rephosphorylation)
- Pyridoxamine-p is converted to PLP (catalysed by PNPO; linked disease: PNPO deficiency)
- Pyridoxamine-p leads to Pyridoxamine (dashed line)
- Pyridoxamine modifies Pyridoxamine-p (catalysed by PDXK; Phosphate kinase)
- Pyridoxamine-p is converted to PLP (catalysed by PNPO; linked disease: PNPO deficiency; Rhea 25105; Oxidation)
- Pyridoxine-glucoside is converted to Pyridoxine
- Pyridoxine modifies Pyridoxine-P (catalysed by PDXK; Rephosphorylation)
- Pyridoxine-P is converted to PLP (catalysed by PNPO; linked disease: PNPO deficiency)
- Pyridoxine-P leads to Pyridoxine (dashed line)
- Pyridoxine modifies Pyridoxine-P (catalysed by PDXK; Phosphate kinase)
- Pyridoxine-P is converted to PLP (catalysed by PNPO; linked disease: PNPO deficiency; Rhea 25109; Oxidation)
- L-lysine is converted to 2-keto 6-aminocaproic acid
- L-lysine is converted to Saccharopine
- 2-keto 6-aminocaproic acid is converted to Piperideine-2-carboxylate
- Piperideine-2-carboxylate is converted to Pipecolic acid
- Pipecolic acid is converted to P6C
- P6C leads to Alpha aminoadipic semialdehyde
- P6C inhibits PLP (Knoevenagel condensation; Leads to cerebral PLP deficiency)
- Alpha aminoadipic semialdehyde leads to P6C
- Alpha aminoadipic semialdehyde is converted to alpha aminoadipic acid (catalysed by ALDH7A1; linked disease: Pyridoxine dependent epilepsy (PDE))
- Saccharopine leads to Alpha aminoadipic semialdehyde
- L-proline is converted to P5C
- P5C inhibits PLP (Knoevenagel condensation)
- P5C is converted to Glutamic semialdehyde (Sponteneous reaction)
- Glutamic semialdehyde is converted to P5C (Sponteneous reaction)
- Glutamic semialdehyde is converted to Glutamic acid (catalysed by P5C dehydrogenase; linked disease: Hyperprolinaemia type II; Rhea 30236; P5C dehydrogenase)
- ALPL binds PIGV (attachment to cellular membrane by anchor system)
- PIGV binds ALPL (attachment to cellular membrane by anchor system)

Gene products (7): PLPBP, PNPO, ALPL, LOC100125266, ALDH7A1, PIGV, PDXK

Small molecules: 2-keto 6-aminocaproic acid (CHEBI:17534), L-lysine (CHEBI:18019), pyridoxal (CHEBI:17310), Pipecolic acid (CHEBI:30913), P5C (CHEBI:17388), PLP (CHEBI:18405), Pyridoxamine-p (CHEBI:18335), Pyridoxal-P (CHEBI:18405), Piperideine-2-carboxylate (CHEBI:16187), Vitamin B6 (CHEBI:27306), Pyridoxal (CHEBI:17310), Glutamic semialdehyde (CHEBI:58066), Saccharopine (CHEBI:16927), L-proline (CHEBI:17203), Pyridoxine-P (CHEBI:28803), Pyridoxamine (CHEBI:57761), Glutamic acid (CHEBI:29985), Alpha aminoadipic semialdehyde (PubChem-compound 207), alpha aminoadipic acid (CHEBI:37024), Pyridoxine (CHEBI:16709), Pyridoxine-glucoside (CHEBI:17382), P6C (CHEBI:16987)

Diagram labels: Vitamin B6 metabolism Fig. 34.1; Legend; Diet; Disease; Metabolite; Phosphorylated Metabolite; Absorption; Protein; Hepatic metabolism; Conversion; Modification; Catalysis; Connection to disease; TNSALP; (Brain) cell; Lysine degradation pathway Fig. 34.2; Catabolism of L-proline Fig. 34.3
Notes on components:
- PLPBP: "The pyridoxal 5'-phosphate-binding protein (PLPBP) is an evolutionarily conserved protein linked to pyridoxal 5'-phosphate-binding. Although mutations in PLPBP were shown to cause vitamin B6-dependent epilepsy, its cellular role and function remain elusive. " [PMID:31825581]
- PLPBP: Dimer [PMID:31825581]
- PNPO: pyridoxamine 5'-phosphate oxidase
- ALPL: Alkaline phosphatase
- IP (LOC100125266): Intestinal alkaline phosphatases
- P5C: delta1-pyrroline-5-carboxylate (P5C)
- PLP: Pyridoxal-5-Phosphate (=PLP)
- ALDH7A1: Aldehyde dehydrogenase 7 family, member A1, also known as ALDH7A1 or antiquitin
- Glutamic semialdehyde: Drawing in Chapter 11 Blau contains an error for this metabolite, one carbon is missing from the structure!
- Pyridoxine-glucoside: pyridoxine-5'-beta-D-glucoside aka PNG aka pyridoxine-glucoside
- P6C: piperideine-6-carboxylate
- PDXK: Phosphate kinase
- PDXK: Phosphate kinase, Pyridoxal kinase
Literature for components:
- PLPBP: PMID 31825581
References:
- Anja Fux et al. (2020) Biochemical and Proteomic Studies of Human Pyridoxal 5′-Phosphate-Binding Protein (PLPBP) ACS Chem Biol .. PMID 31825581
- Blau, N. et al. (2014) Physician's Guide to the Diagnosis, Treatment, and Follow-Up of Inherited Metabolic Diseases, Chapter 11 SBN 978-3-642-40337-8. ISBN 9783642403361
- Peter T Clayton (2006) B6-responsive disorders: a model of vitamin dependency J Inherit Metab Dis .. PMID 16763894